Protoporphyrin-IX biosynthesis in Celeribacter marinus

Class: Porphyrin-containing compound metabolism. Proteins placed by automatic annotation (unreviewed entries).

Sub-pathway: 5-aminolevulinate from glycine
Step 1 of 1: 5-aminolevulinate synthase (EC 2.3.1.37). Genes: IMCC12053_215 (A0A0N7HI41)
  succinyl-CoA + glycine + H(+) = 5-aminolevulinate + CO2 + CoA [RHEA:12921]

Sub-pathway: coproporphyrinogen-III from 5-aminolevulinate
Step 1 of 4: porphobilinogen synthase (EC 4.2.1.24). Genes: IMCC12053_424 (A0A0N7HI67)
  2 5-aminolevulinate = porphobilinogen + 2 H2O + H(+) [RHEA:24064]
Step 2 of 4: hydroxymethylbilane synthase (EC 2.5.1.61). Genes: hemC (IMCC12053_1251, A0A0N9ZNY3)
  4 porphobilinogen + H2O = hydroxymethylbilane + 4 NH4(+) [RHEA:13185]
Step 4 of 4: uroporphyrinogen decarboxylase (EC 4.1.1.37). Genes: hemE (IMCC12053_1252, A0A0P0A414)
  uroporphyrinogen III + 4 H(+) = coproporphyrinogen III + 4 CO2 [RHEA:19865]

Sub-pathway: protoporphyrinogen-IX from coproporphyrinogen-III (AdoMet route)
Step 1 of 1: coproporphyrinogen dehydrogenase (EC 1.3.98.3). Genes: IMCC12053_1248 (A0A0N9ZEC7)
  coproporphyrinogen III + 2 S-adenosyl-L-methionine = protoporphyrinogen IX + 2 5'-deoxyadenosine + 2 L-methionine + 2 CO2 [RHEA:15425]

Not placed at a step:
Other members. Genes: IMCC12053_1772 (A0A0P0ABP5)
